Organism: Nocardioides panaciterrulae. Proteins placed by automatic annotation (unreviewed entries).

Sub-pathway: L-tryptophan from chorismate
Step 2 of 5: anthranilate phosphoribosyltransferase (EC 2.4.2.18). Genes: trpD (BJZ21_002400, A0A7Y9E7C0)
  N-(5-phospho-beta-D-ribosyl)anthranilate + diphosphate = 5-phospho-alpha-D-ribose 1-diphosphate + anthranilate [RHEA:11768]
Step 4 of 5: indole-3-glycerol-phosphate synthase (EC 4.1.1.48). Genes: trpC (BJZ21_001596, A0A7Y9JAM5)
  1-(2-carboxyphenylamino)-1-deoxy-D-ribulose 5-phosphate + H(+) = (1S,2R)-1-C-(indol-3-yl)glycerol 3-phosphate + CO2 + H2O [RHEA:23476]
Step 5 of 5: tryptophan synthase (EC 4.2.1.20). Genes: trpA (BJZ21_001598, A0A7Y9JA87), trpB (BJZ21_001597, A0A7Y9JBR7)
  (1S,2R)-1-C-(indol-3-yl)glycerol 3-phosphate + L-serine = D-glyceraldehyde 3-phosphate + L-tryptophan + H2O [RHEA:10532]

Pathway: L-tryptophan biosynthesis (amino-acid biosynthesis) in Nocardioides panaciterrulae.
